MapMan bin: Coenzyme metabolism > tetrahydrofolate metabolism > pterin biosynthesis > GTP-cyclohydrolase (GCH1)
Species: Cucumis sativus L.
Database: MapMan bin assignment (PLAZA 5.0)
Identifier: 7.5.2.1
Parent bin: Coenzyme metabolism > tetrahydrofolate metabolism > pterin biosynthesis

Genes assigned to this bin (2):
- CsaV3_1G041250
- CsaV3_7G026240
